# Tryptophan metabolism - Mycolicibacterium hassiacum
KEGG pathway mhas00380
Organism: Mycolicibacterium hassiacum (Prokaryotes > Bacteria > Actinomycetota > Mycolicibacterium)
Projected from a reference pathway through KEGG orthologs, so not all of it need apply to this organism.
Class: Metabolism > Amino acid metabolism

[Reactions]
* 2-Amino-3-carboxymuconate semialdehyde => 2-Aminomuconate semialdehyde. 2-Amino-3-carboxymuconate semialdehyde <=> 2-Aminomuconate semialdehyde + CO2 (R04323, EC 4.1.1.45). Catalysed by aminocarboxymuconate-semialdehyde decarboxylase: MHAS_04029.
* 3-Hydroxyanthranilate => Cinnavalininate. 2 3-Hydroxyanthranilate + 4 Oxygen <=> Cinnavalininate + 2 Superoxide + 2 Hydrogen peroxide + 2 H+ (R02670, EC 1.11.1.21, 1.11.1.6). Catalysed by catalase: katE (MHAS_01937); catalase-peroxidase: katG2 (MHAS_01910).
* Indole-3-acetaldehyde => Indole-3-acetate. Indole-3-acetaldehyde + NAD+ + H2O <=> Indole-3-acetate + NADH + H+ (R02678, EC 1.2.1.3). Catalysed by aldehyde dehydrogenase (NAD+): geoB_1 (MHAS_00657), aldA_1 (MHAS_00723), MHAS_00765, MHAS_01019, ald_1 (MHAS_01051), ald_3 (MHAS_02468), ald_4 (MHAS_02529), geoB_3 (MHAS_03009), aldA_2 (MHAS_03015), betB (MHAS_03050), ald_5 (MHAS_03062), geoB_4 (MHAS_03122), ald_6 (MHAS_03168), ald_7 (MHAS_03431), MHAS_03643, geoB_5 (MHAS_04074), calB_2 (MHAS_04151), geoB_6 (MHAS_04563), MHAS_04974.
* (Indol-3-yl)acetamide => Indole-3-acetate. (Indol-3-yl)acetamide + H2O <=> Indole-3-acetate + Ammonia (R03096, EC 3.5.1.4). Catalysed by amidase: aam (MHAS_01045), amiA2 (MHAS_01371), amiC_2 (MHAS_02538), amiB2 (MHAS_02786), nylA (MHAS_04334).
* 3-Indoleacetonitrile => (Indol-3-yl)acetamide. (Indol-3-yl)acetamide <=> 3-Indoleacetonitrile + H2O (R04020, EC 4.2.1.84). Catalysed by nitrile hydratase subunit alpha: MHAS_00093; nitrile hydratase subunit beta: MHAS_00092.
* 3-Hydroxykynurenamine => 4,8-Dihydroxyquinoline. 3-Hydroxykynurenamine + Oxygen <=> 4,8-Dihydroxyquinoline + Ammonia + Hydrogen peroxide (R04907, EC 1.4.3.4). Catalysed by monoamine oxidase: aofH (MHAS_00600).
* 2-Oxoadipate => Glutaryl-CoA. 2-Oxoadipate + CoA + NAD+ <=> Glutaryl-CoA + CO2 + NADH + H+ (R01933, EC 1.2.1.-). Catalysed by dihydrolipoyl dehydrogenase: lpdC (MHAS_04823).
* Crotonoyl-CoA => (S)-3-Hydroxybutanoyl-CoA. (S)-3-Hydroxybutanoyl-CoA <=> Crotonoyl-CoA + H2O (R03026, EC 4.2.1.17). Catalysed by enoyl-CoA hydratase: MHAS_00905, MHAS_01117, MHAS_02122, echA8_12 (MHAS_03255); 3-hydroxyacyl-CoA dehydrogenase / enoyl-CoA hydratase / 3-hydroxybutyryl-CoA epimerase: fadJ (MHAS_03545).
* (S)-3-Hydroxybutanoyl-CoA => Acetoacetyl-CoA. (S)-3-Hydroxybutanoyl-CoA + NAD+ <=> Acetoacetyl-CoA + NADH + H+ (R01975, EC 1.1.1.35). Catalysed by 3-hydroxyacyl-CoA dehydrogenase / enoyl-CoA hydratase / 3-hydroxybutyryl-CoA epimerase: fadJ.
* Acetoacetyl-CoA => Acetyl-CoA. 2 Acetyl-CoA <=> CoA + Acetoacetyl-CoA (R00238, EC 2.3.1.16, 2.3.1.9). Catalysed by acetyl-CoA C-acetyltransferase: thlA (MHAS_00806), fadA_1 (MHAS_00818), MHAS_01837, fadA_2 (MHAS_02227), MHAS_02681, fadA_6 (MHAS_02956), pcaF_1 (MHAS_03069), fadA_8 (MHAS_03250), MHAS_03379, fadA_9 (MHAS_03546), MHAS_03709, pcaF_4 (MHAS_04290), fadI_4 (MHAS_04577).
* 5-Hydroxykynurenamine => 4,6-Dihydroxyquinoline. 5-Hydroxykynurenamine + H2O + Oxygen <=> 4,6-Dihydroxyquinoline + Ammonia + Hydrogen peroxide + H2O (R04908, EC 1.4.3.4). Catalysed by monoamine oxidase: aofH.
* Serotonin => 5-Hydroxyindoleacetaldehyde. Serotonin + H2O + Oxygen <=> 5-Hydroxyindoleacetaldehyde + Ammonia + Hydrogen peroxide (R02908, EC 1.4.3.4). Catalysed by monoamine oxidase: aofH.
* 5-Hydroxyindoleacetaldehyde => 5-Hydroxyindoleacetate. 5-Hydroxyindoleacetaldehyde + NAD+ + H2O <=> 5-Hydroxyindoleacetate + H+ + NADH (R04903, EC 1.2.1.3). Catalysed by aldehyde dehydrogenase (NAD+): geoB_1, aldA_1, MHAS_00765, MHAS_01019, ald_1, ald_3, ald_4, geoB_3, aldA_2, betB, ald_5, geoB_4, ald_6, ald_7, MHAS_03643, geoB_5, calB_2, geoB_6, MHAS_04974.
* Tryptamine => Indole-3-acetaldehyde. Tryptamine + H2O + Oxygen <=> Indole-3-acetaldehyde + Ammonia + Hydrogen peroxide (R02173, EC 1.4.3.4). Catalysed by monoamine oxidase: aofH.
